5-phospho-alpha-D-ribose 1-diphosphate biosynthesis in Lactobacillus hominis DSM 23910 = CRBIP 24.179

Class: Metabolic intermediate biosynthesis. Proteins placed by automatic annotation (unreviewed entries).

Sub-pathway: 5-phospho-alpha-D-ribose 1-diphosphate from D-ribose 5-phosphate (route I)
Step 1 of 1: ribose-phosphate diphosphokinase (EC 2.7.6.1). Genes: prs (BN55_07055, I7JUG0)
  D-ribose 5-phosphate + ATP = 5-phospho-alpha-D-ribose 1-diphosphate + AMP + H(+) [RHEA:15609]
